Alanine, aspartate and glutamate metabolism - Candidatus Desulfobacillus denitrificans
KEGG pathway ddz00250
Organism: Candidatus Desulfobacillus denitrificans (Prokaryotes > Bacteria > Betaproteobacteria > Desulfobacillus)
Genes are placed on KEGG's reference pathway by orthology. The organism may not use every step.
Class: Metabolism > Amino acid metabolism

Reactions
  Succinate semialdehyde => Succinate. Succinate semialdehyde + NAD+ + H2O <=> Succinate + NADH + H+ (R00713, EC 1.2.1.16). Catalysed by succinate-semialdehyde dehydrogenase / glutarate-semialdehyde dehydrogenase: DSYM_02040.
  Succinate semialdehyde => Succinate. Succinate semialdehyde + NADP+ + H2O <=> Succinate + NADPH + H+ (R00714, EC 1.2.1.16, 1.2.1.79). Catalysed by succinate-semialdehyde dehydrogenase / glutarate-semialdehyde dehydrogenase: DSYM_02040.
  L-Glutamate <=> Ammonia + 2-Oxoglutarate. L-Glutamate + NADP+ + H2O <=> 2-Oxoglutarate + Ammonia + NADPH + H+ (R00248, EC 1.4.1.13, 1.4.1.4). Catalysed by glutamate dehydrogenase (NADP+): DSYM_27060; glutamate synthase (NADPH) large chain: DSYM_27050; glutamate synthase (NADPH) small chain: DSYM_27040.
  L-Glutamine + 2-Oxoglutarate => L-Glutamate. 2 L-Glutamate + NADP+ <=> L-Glutamine + 2-Oxoglutarate + NADPH + H+ (R00114, EC 1.4.1.13). Catalysed by glutamate synthase (NADPH) large chain: DSYM_27050; glutamate synthase (NADPH) small chain: DSYM_27040.
  L-Glutamine => Ammonia + L-Glutamate. L-Glutamine + H2O <=> L-Glutamate + Ammonia (R00256, EC 6.3.5.5). Catalysed by carbamoyl-phosphate synthase large subunit: DSYM_20640; carbamoyl-phosphate synthase small subunit: DSYM_20650.
  L-Glutamine => Carbamoyl phosphate. 2 ATP + L-Glutamine + HCO3- + H2O <=> 2 ADP + Orthophosphate + L-Glutamate + Carbamoyl phosphate (R00575, EC 6.3.5.5). Catalysed by carbamoyl-phosphate synthase large subunit: DSYM_20640; carbamoyl-phosphate synthase small subunit: DSYM_20650.
  L-Glutamine => D-Glucosamine 6-phosphate. L-Glutamine + D-Fructose 6-phosphate <=> L-Glutamate + D-Glucosamine 6-phosphate (R00768, EC 2.6.1.16). Catalysed by glutamine---fructose-6-phosphate transaminase (isomerizing): DSYM_27020.
  L-Glutamine => 5-Phosphoribosylamine. 5-Phosphoribosylamine + Diphosphate + L-Glutamate <=> L-Glutamine + 5-Phospho-alpha-D-ribose 1-diphosphate + H2O (R01072, EC 2.4.2.14). Catalysed by amidophosphoribosyltransferase: DSYM_10610.
  L-Alanine <=> Pyruvate. L-Alanine + 2-Oxoglutarate <=> Pyruvate + L-Glutamate (R00258, EC 2.6.1.2). Catalysed by alanine-synthesizing transaminase: DSYM_18790.
  Pyruvate => L-Alanine. L-Alanine + NAD+ + H2O <=> Pyruvate + Ammonia + NADH + H+ (R00396, EC 1.4.1.1). Catalysed by alanine dehydrogenase: DSYM_13170.
  L-Aspartate => Oxaloacetate. L-Aspartate + H2O + Oxygen <=> Oxaloacetate + Ammonia + Hydrogen peroxide (R00357, EC 1.4.3.16). Catalysed by L-aspartate oxidase: DSYM_15970.
  L-Aspartate => N6-(1,2-Dicarboxyethyl)-AMP. GTP + IMP + L-Aspartate <=> GDP + Orthophosphate + N6-(1,2-Dicarboxyethyl)-AMP (R01135, EC 6.3.4.4). Catalysed by adenylosuccinate synthase: DSYM_10950.
  N6-(1,2-Dicarboxyethyl)-AMP => Fumarate. N6-(1,2-Dicarboxyethyl)-AMP <=> Fumarate + AMP (R01083, EC 4.3.2.2). Catalysed by adenylosuccinate lyase: DSYM_08870.
  L-Aspartate => N-Carbamoyl-L-aspartate. Carbamoyl phosphate + L-Aspartate <=> Orthophosphate + N-Carbamoyl-L-aspartate (R01397, EC 2.1.3.2). Catalysed by aspartate carbamoyltransferase catalytic subunit: DSYM_28690.
  L-Aspartate => N-(L-Arginino)succinate. ATP + L-Citrulline + L-Aspartate <=> AMP + Diphosphate + N-(L-Arginino)succinate (R01954, EC 6.3.4.5). Catalysed by argininosuccinate synthase: DSYM_10220.
  N-(L-Arginino)succinate => Fumarate. N-(L-Arginino)succinate <=> Fumarate + L-Arginine (R01086, EC 4.3.2.1). Catalysed by argininosuccinate lyase: DSYM_25280.
